Pathway: Xylene degradation - Corynebacterium testudinoris
KEGG pathway cted00622
Organism: Corynebacterium testudinoris (Prokaryotes > Bacteria > Actinomycetota > Corynebacterium)
The steps and any description are KEGG's general ones. This genome's genes are matched to them by orthology.
Class: Metabolism > Xenobiotics biodegradation and metabolism

[Reactions]
- 4-Methylbenzyl alcohol => p-Tolualdehyde. 4-Methylbenzyl alcohol + NAD+ <=> p-Tolualdehyde + NADH + H+ (R05282, EC 1.1.1.90). Catalysed by aryl-alcohol dehydrogenase: CTEST_02905.
- 2-Methylbenzyl alcohol => 2-Methylbenzaldehyde. 2-Methylbenzyl alcohol + NAD+ <=> 2-Methylbenzaldehyde + NADH + H+ (R05348, EC 1.1.1.90). Catalysed by aryl-alcohol dehydrogenase: CTEST_02905.
- 3-Methylbenzyl alcohol => 3-Methylbenzaldehyde. 3-Methylbenzyl alcohol + NAD+ <=> 3-Methylbenzaldehyde + NADH + H+ (R05347, EC 1.1.1.90). Catalysed by aryl-alcohol dehydrogenase: CTEST_02905.
